Glyoxylate cycle in Metarhizium hybridum

Class: Carbohydrate metabolism. Proteins placed by automatic annotation (unreviewed entries).

Sub-pathway: (S)-malate from isocitrate
Step 2 of 2: malate synthase (EC 2.3.3.9). Genes: MAN_02570 (A0A0B4FWL7)
  glyoxylate + acetyl-CoA + H2O = (S)-malate + CoA + H(+) [RHEA:18181]
